Organism: Entamoeba invadens. Proteins placed by automatic annotation (unreviewed entries).

Member: aldose 1-epimerase (EC 5.1.3.3). Genes: S0B252, S0B277, S0B2D3, S0B3S8, S0B4V7, S0B5F1, S0B7J0
  alpha-D-glucose = beta-D-glucose [RHEA:10264]

Pathway: hexose metabolism (carbohydrate metabolism) in Entamoeba invadens.
